# Folate biosynthesis - Candidatus Pantoea soli
KEGG pathway pdis00790
Organism: Candidatus Pantoea soli (Prokaryotes > Bacteria > Enterobacteria > Pantoea)
The steps and any description are KEGG's general ones. This genome's genes are matched to them by orthology.
Class: Metabolism > Metabolism of cofactors and vitamins

Tetrahydrofolate biosynthesis, GTP => THF (module M00126, complete in this genome):
Step 1: GTP => Formamidopyrimidine nucleoside triphosphate. GTP + H2O <=> Formamidopyrimidine nucleoside triphosphate (R00428, EC 3.5.4.16). Catalysed by GTP cyclohydrolase IA: folE (D8B20_11330); GTP cyclohydrolase IB: D8B20_20785.
Step 2: Formamidopyrimidine nucleoside triphosphate => 2,5-Diaminopyrimidine nucleoside triphosphate. Formamidopyrimidine nucleoside triphosphate + H2O <=> 2,5-Diaminopyrimidine nucleoside triphosphate + Formate (R05046, EC 3.5.4.16). Catalysed by GTP cyclohydrolase IA: folE; GTP cyclohydrolase IB: D8B20_20785.
Step 3: 2,5-Diaminopyrimidine nucleoside triphosphate <=> 2,5-Diamino-6-(5'-triphosphoryl-3',4'-trihydroxy-2'-oxopentyl)-amino-4-oxopyrimidine (R05048, EC 3.5.4.16). Catalysed by GTP cyclohydrolase IA: folE; GTP cyclohydrolase IB: D8B20_20785.
Step 4: 2,5-Diamino-6-(5'-triphosphoryl-3',4'-trihydroxy-2'-oxopentyl)-amino-4-oxopyrimidine => 7,8-Dihydroneopterin 3'-triphosphate. 7,8-Dihydroneopterin 3'-triphosphate + H2O <=> 2,5-Diamino-6-(5'-triphosphoryl-3',4'-trihydroxy-2'-oxopentyl)-amino-4-oxopyrimidine (R04639, EC 3.5.4.16). Catalysed by GTP cyclohydrolase IA: folE; GTP cyclohydrolase IB: D8B20_20785.
Step 5: 7,8-Dihydroneopterin 3'-triphosphate => Dihydroneopterin phosphate. 7,8-Dihydroneopterin 3'-triphosphate + H2O <=> Dihydroneopterin phosphate + Diphosphate (R04638, EC 3.6.1.67). Catalysed by dihydroneopterin triphosphate diphosphatase: D8B20_09840.
Step 6: Dihydroneopterin phosphate => 7,8-Dihydroneopterin. Reaction R04621. No gene is listed for this step.
  Alternative to steps 5-6: 7,8-Dihydroneopterin 3'-triphosphate => 7,8-Dihydroneopterin. 7,8-Dihydroneopterin 3'-triphosphate + 3 H2O <=> 7,8-Dihydroneopterin + 3 Orthophosphate (R04620, EC 3.1.3.1). Catalysed by alkaline phosphatase: D8B20_10110.
Step 7: 7,8-Dihydroneopterin => 6-(Hydroxymethyl)-7,8-dihydropterin. 7,8-Dihydroneopterin <=> Glycolaldehyde + 6-(Hydroxymethyl)-7,8-dihydropterin (R03504, EC 4.1.2.25). Catalysed by 7,8-dihydroneopterin aldolase/epimerase/oxygenase: D8B20_14810.
Step 8: 6-(Hydroxymethyl)-7,8-dihydropterin => 6-Hydroxymethyl-7,8-dihydropterin diphosphate. ATP + 6-(Hydroxymethyl)-7,8-dihydropterin <=> AMP + 6-Hydroxymethyl-7,8-dihydropterin diphosphate (R03503, EC 2.7.6.3). Catalysed by 2-amino-4-hydroxy-6-hydroxymethyldihydropteridine diphosphokinase: folK (D8B20_03515).
Step 9: From the product of step 7: 6-(Hydroxymethyl)-7,8-dihydropterin => Dihydropteroate. 6-(Hydroxymethyl)-7,8-dihydropterin + 4-Aminobenzoate <=> Dihydropteroate + H2O (R03066, EC 2.5.1.15). Catalysed by dihydropteroate synthase: D8B20_02165.
Step 10: From the product of step 8: 6-Hydroxymethyl-7,8-dihydropterin diphosphate => Dihydropteroate. 6-Hydroxymethyl-7,8-dihydropterin diphosphate + 4-Aminobenzoate <=> Diphosphate + Dihydropteroate (R03067, EC 2.5.1.15). Catalysed by dihydropteroate synthase: D8B20_02165.
Step 11: Dihydropteroate => Dihydrofolate. ATP + Dihydropteroate + L-Glutamate <=> ADP + Orthophosphate + Dihydrofolate (R02237, EC 6.3.2.12, 6.3.2.17). Catalysed by dihydrofolate synthase / folylpolyglutamate synthase: D8B20_11850.
Step 12: Dihydrofolate <=> Tetrahydrofolate. Tetrahydrofolate + NAD+ <=> Dihydrofolate + NADH + H+ (R00936, EC 1.5.1.3). Catalysed by dihydrofolate reductase: D8B20_03125. Alternatively: Tetrahydrofolate + NADP+ <=> Dihydrofolate + NADPH + H+ (R00939, EC 1.5.1.3). Catalysed by dihydrofolate reductase: D8B20_03125.

PreQ1 biosynthesis, GTP => 7-Aminomethyl-7-deazaguanine (module M00988, complete in this genome):
Step 1: GTP => Formamidopyrimidine nucleoside triphosphate. Reaction R00428 (folE, D8B20_20785), as in step 1 of module M00126.
Step 2: Formamidopyrimidine nucleoside triphosphate => 2,5-Diaminopyrimidine nucleoside triphosphate. Reaction R05046 (folE, D8B20_20785), as in step 2 of module M00126.
Step 3: 2,5-Diaminopyrimidine nucleoside triphosphate => 2,5-Diamino-6-(5'-triphosphoryl-3',4'-trihydroxy-2'-oxopentyl)-amino-4-oxopyrimidine. Reaction R05048 (folE, D8B20_20785), as in step 3 of module M00126.
Step 4: 2,5-Diamino-6-(5'-triphosphoryl-3',4'-trihydroxy-2'-oxopentyl)-amino-4-oxopyrimidine => 7,8-Dihydroneopterin 3'-triphosphate. Reaction R04639 (folE, D8B20_20785), as in step 4 of module M00126.
Step 5: 7,8-Dihydroneopterin 3'-triphosphate => 6-Carboxy-5,6,7,8-tetrahydropterin. 7,8-Dihydroneopterin 3'-triphosphate + H2O <=> 6-Carboxy-5,6,7,8-tetrahydropterin + Acetaldehyde + Triphosphate (R09959, EC 4.1.2.50). Catalysed by 6-pyruvoyltetrahydropterin/6-carboxytetrahydropterin synthase: queD (D8B20_13600).
Step 6: 6-Carboxy-5,6,7,8-tetrahydropterin => 7-Carboxy-7-carbaguanine. 6-Carboxy-5,6,7,8-tetrahydropterin <=> 7-Carboxy-7-carbaguanine + Ammonia (R10002, EC 4.3.99.3). Catalysed by 7-carboxy-7-deazaguanine synthase: queE (D8B20_13610).
Step 7: 7-Carboxy-7-carbaguanine => 7-Cyano-7-carbaguanine. 2 ATP + Ammonia + 7-Carboxy-7-carbaguanine <=> 2 AMP + 2 Diphosphate + 7-Cyano-7-carbaguanine (R09978, EC 6.3.4.20). Catalysed by 7-cyano-7-deazaguanine synthase: queC (D8B20_04610).
Step 8: 7-Cyano-7-carbaguanine => 7-Aminomethyl-7-carbaguanine. 7-Aminomethyl-7-carbaguanine + 2 NADP+ <=> 7-Cyano-7-carbaguanine + 2 NADPH + 2 H+ (R07605, EC 1.7.1.13). Catalysed by 7-cyano-7-deazaguanine reductase: queF (D8B20_13700).

Molybdenum cofactor biosynthesis, GTP => molybdenum cofactor (module M00880, complete in this genome):
Step 1: GTP => (8S)-3',8-Cyclo-7,8-dihydroguanosine 5'-triphosphate. GTP + S-Adenosyl-L-methionine + Reduced acceptor <=> (8S)-3',8-Cyclo-7,8-dihydroguanosine 5'-triphosphate + 5'-Deoxyadenosine + L-Methionine + Acceptor (R09394, EC 4.1.99.22). Catalysed by GTP 3',8-cyclase: moaA (D8B20_05590).
Step 2: (8S)-3',8-Cyclo-7,8-dihydroguanosine 5'-triphosphate => Precursor Z. (8S)-3',8-Cyclo-7,8-dihydroguanosine 5'-triphosphate + H2O <=> Precursor Z + Diphosphate (R11372, EC 4.6.1.17). Catalysed by cyclic pyranopterin monophosphate synthase: moaC (D8B20_05600).
Step 3: Precursor Z => Molybdopterin. Precursor Z + 2 Thiocarboxy-[sulfur-carrier protein] <=> Molybdopterin + 2 Sulfur-carrier protein (R09395, EC 2.8.1.12). Catalysed by molybdopterin synthase catalytic subunit: moaE (D8B20_05610).
Step 4: Molybdopterin => Adenylated molybdopterin. ATP + Molybdopterin <=> Diphosphate + Adenylated molybdopterin (R09726, EC 2.7.7.75). Catalysed by molybdopterin adenylyltransferase: moaB (D8B20_05595); molybdopterin adenylyltransferase: D8B20_03050.
Step 5: Adenylated molybdopterin => Molybdoenzyme molybdenum cofactor. Adenylated molybdopterin + Molybdate <=> Molybdoenzyme molybdenum cofactor + AMP + H2O (R09735, EC 2.10.1.1). Catalysed by molybdopterin molybdotransferase: D8B20_05945.

Further reactions:
  GTP => 2,5-Diamino-6-(5-phospho-D-ribosylamino)pyrimidin-4(3H)-one. GTP + 4 H2O <=> Formate + 2,5-Diamino-6-(5-phospho-D-ribosylamino)pyrimidin-4(3H)-one + 2 Orthophosphate (R00425, EC 3.5.4.25). Catalysed by GTP cyclohydrolase II: ribA (D8B20_09120).
  7,8-Dihydroneopterin 3'-triphosphate => 6-Pyruvoyltetrahydropterin. 7,8-Dihydroneopterin 3'-triphosphate <=> 6-Pyruvoyltetrahydropterin + Triphosphate (R04286, EC 4.2.3.12). Catalysed by 6-pyruvoyltetrahydropterin/6-carboxytetrahydropterin synthase: queD.
  7,8-Dihydroneopterin => 7,8-Dihydroxanthopterin. 7,8-Dihydroneopterin + Oxygen <=> 7,8-Dihydroxanthopterin + Formate + Glycolaldehyde (R11037, EC 1.13.11.81). Catalysed by 7,8-dihydroneopterin aldolase/epimerase/oxygenase: D8B20_14810.
  7,8-Dihydroneopterin <=> 7,8-Dihydromonapterin (R11073, EC 5.1.99.8). Catalysed by 7,8-dihydroneopterin aldolase/epimerase/oxygenase: D8B20_14810.
  Dihydrofolate <=> Folate. Dihydrofolate + NAD+ <=> Folate + NADH + H+ (R02235, EC 1.5.1.3). Catalysed by dihydrofolate reductase: D8B20_03125.
  Folate => Tetrahydrofolate. Tetrahydrofolate + 2 NAD+ <=> Folate + 2 NADH + 2 H+ (R00937, EC 1.5.1.3). Catalysed by dihydrofolate reductase: D8B20_03125.
  Tetrahydrofolate <=> THF-L-glutamate. ATP + Tetrahydrofolate + L-Glutamate <=> ADP + Orthophosphate + THF-L-glutamate (R00942, EC 6.3.2.17). Catalysed by dihydrofolate synthase / folylpolyglutamate synthase: D8B20_11850.
  Folate => Tetrahydrofolate. Tetrahydrofolate + 2 NADP+ <=> Folate + 2 NADPH + 2 H+ (R00940, EC 1.5.1.3). Catalysed by dihydrofolate reductase: D8B20_03125.
  Dihydrofolate <=> Folate. Dihydrofolate + NADP+ <=> Folate + NADPH + H+ (R02236, EC 1.5.1.3). Catalysed by dihydrofolate reductase: D8B20_03125.
  7,8-Dihydrobiopterin => Tetrahydrobiopterin. Tetrahydrobiopterin + NADP+ <=> 7,8-Dihydrobiopterin + NADPH + H+ (R11765, EC 1.5.1.3). Catalysed by dihydrofolate reductase: D8B20_03125.
  Molybdoenzyme molybdenum cofactor => Guanylyl molybdenum cofactor. Molybdoenzyme molybdenum cofactor + GTP <=> Guanylyl molybdenum cofactor + Diphosphate (R11581, EC 2.7.7.77). Catalysed by molybdenum cofactor guanylyltransferase: mobA (D8B20_17240).
  Molybdoenzyme molybdenum cofactor => Cytidylyl molybdenum cofactor. Molybdoenzyme molybdenum cofactor + CTP <=> Cytidylyl molybdenum cofactor + Diphosphate (R11582, EC 2.7.7.76). Catalysed by molybdenum cofactor cytidylyltransferase: D8B20_20055.
  Chorismate => 4-Amino-4-deoxychorismate. Chorismate + L-Glutamine <=> 4-Amino-4-deoxychorismate + L-Glutamate (R01716, EC 2.6.1.85). Catalysed by para-aminobenzoate synthetase component II: D8B20_15985; para-aminobenzoate synthetase component I: D8B20_09560.
  4-Amino-4-deoxychorismate => 4-Aminobenzoate. 4-Amino-4-deoxychorismate <=> 4-Aminobenzoate + Pyruvate (R05553, EC 4.1.3.38). Catalysed by 4-amino-4-deoxychorismate lyase: D8B20_06950.
  THF-polyglutamate <=> THF-polyglutamate. ATP + THF-polyglutamate(n) + L-Glutamate <=> ADP + Orthophosphate + THF-polyglutamate(n+1) (R04241, EC 6.3.2.17). Catalysed by dihydrofolate synthase / folylpolyglutamate synthase: D8B20_11850.

Modules complete in this genome:
  Tetrahydrofolate biosynthesis, GTP => THF (M00126)
  Molybdenum cofactor biosynthesis, GTP => molybdenum cofactor (M00880)
  PreQ1 biosynthesis, GTP => 7-Aminomethyl-7-deazaguanine (M00988)
